# Phytohormone action > brassinosteroid > biosynthesis > steroid 3-dehydrogenase (CPD)

Organism: Brassica rapa
Source: MapMan bin assignment (PLAZA 5.0)

Genes assigned to this bin (3):
- BraA02t04858Z
- BraA03t09602Z
- BraA10t45108Z

Identifier: 11.3.1.2
Parent bin: Phytohormone action > brassinosteroid > biosynthesis
